# Cytoskeleton organisation > actin and tubulin folding > CCT chaperonin folding complex > subunit epsilon (CCT5)

Organism: Lupinus albus
Source: MapMan bin assignment (PLAZA 5.0)

Genes assigned to this bin (3):
- Lalb_Chr03g0039791
- Lalb_Chr01g0021371
- Lalb_Chr19g0127401

Identifier: 20.3.1.5
Parent bin: Cytoskeleton organisation > actin and tubulin folding > CCT chaperonin folding complex
